# RNA processing > RNA modification

Organism: Malus domestica
Source: MapMan bin assignment (PLAZA 5.0)

RNA processing > RNA modification > adenosine deamination (4):
MD01G1055100 MD07G1140200 MD10G1001500 MD13G1241600

RNA processing > RNA modification > histidine-tRNA maturation (1):
MD05G1030700

RNA processing > RNA modification > tRNA-derived fragment biogenesis (15):
- MD10G1162000
- MD13G1071400
- MD15G1167800
- MD13G1071500
- MD05G1152000
- MD17G1255600
- MD04G1192300
- MD15G1167100
- MD13G1071600
- MD01G1175200
- MD10G1162800
- MD16G1072400
- MD10G1146300
- MD16G1072300
- MD15G1167600

RNA processing > RNA modification > N6-threonylcarbamoylation (11):
- MD01G1222500
- MD02G1206900
- MD03G1117100
- MD05G1080500
- MD07G1293100
- MD09G1010800
- MD10G1094500
- MD11G1134900
- MD11G1280900
- MD13G1262500
- MD17G1219400

RNA processing > RNA modification > pseudouridylation (21):
- MD12G1237800
- MD04G1221700
- MD17G1022100
- MD04G1193800
- MD04G1194000
- MD15G1005400
- MD13G1232500
- MD06G1108500
- MD12G1206400
- MD10G1097600
- MD06G1136700
- MD08G1005300
- MD16G1135500
- MD15G1435400
- MD11G1060800
- MD14G1151500
- MD07G1176900
- MD08G1241400
- MD05G1036800
- MD15G1004800
- MD13G1140300

RNA processing > RNA modification > dihydrouridylation (5):
- MD07G1012900
- MD02G1308500
- MD06G1013700
- MD15G1287200
- MD10G1062000

RNA processing > RNA modification > thiolation (11):
MD08G1004800, MD15G1004300, MD05G1228600, MD03G1195100, MD12G1074100, MD12G1074000, MD11G1211400, MD10G1208500, MD05G1228000, MD05G1228700, MD04G1046600

RNA processing > RNA modification > methylthiolation (2):
- MD08G1219300
- MD15G1407900

RNA processing > RNA modification > tRNA methylation (32):
- MD01G1034300
- MD02G1062400
- MD03G1116700
- MD03G1217000
- MD03G1261900
- MD04G1055600
- MD04G1148100
- MD08G1013700
- MD08G1065700
- MD08G1121000
- MD08G1174900
- MD08G1182900
- MD09G1029500
- MD09G1049900
- MD09G1073500
- MD09G1293000
- MD09G1293200
- MD10G1339200
- MD11G1134700
- MD11G1282600
- MD12G1161600
- MD12G1223100
- MD15G1013300
- MD15G1100000
- MD15G1321600
- MD15G1369300
- MD17G1031500
- MD17G1050300
- MD17G1065000
- MD17G1179000
- MD17G1281000
- MD17G1281400

RNA processing > RNA modification > mRNA methylation (28):
MD02G1133100 MD03G1002400 MD03G1002500 MD03G1271100 MD04G1001900 MD04G1145200 MD05G1240700 MD06G1116900 MD06G1169900 MD07G1276200 MD08G1241700 MD09G1168700 MD10G1219100 MD10G1317700 MD11G1002300 MD11G1002400 MD11G1291700 MD12G1041400 MD12G1159000 MD13G1146000 MD13G1285600 MD14G1040500 MD14G1124400 MD15G1245500 MD15G1423500
MD15G1435500 MD16G1140100 MD17G1158000

RNA processing > RNA modification > acetylation (4):
- MD03G1170300
- MD05G1028000
- MD10G1028600
- MD11G1187800

Identifier: 16.5
Parent bin: RNA processing
Child terms with annotated genes: RNA processing > RNA modification > adenosine deamination (4); RNA processing > RNA modification > histidine-tRNA maturation (1); RNA processing > RNA modification > tRNA-derived fragment biogenesis (15); RNA processing > RNA modification > N6-threonylcarbamoylation (11); RNA processing > RNA modification > pseudouridylation (21); RNA processing > RNA modification > dihydrouridylation (5); RNA processing > RNA modification > thiolation (11); RNA processing > RNA modification > methylthiolation (2); RNA processing > RNA modification > tRNA methylation (32); RNA processing > RNA modification > mRNA methylation (28); RNA processing > RNA modification > acetylation (4)
